Carbohydrate-active enzymes of one genome, by CAZy family (locus or protein name [GenBank protein]).
Glycoside Hydrolases (GH) in 11 proteins; GlycosylTransferases (GT) in 33 proteins; Carbohydrate Esterases (CE) in 1 proteins; Carbohydrate-Binding Modules (CBM) in 5 proteins

GH3
  AMJAP_1478 (NagZ) [BBB26073.1]
GH23
  AMJAP_1836 (SlT) [BBB26427.1]
  AMJAP_1418 [BBB26013.1]
  AMJAP_0763 [BBB25362.1]
GH23+CBM50+CBM50+CBM50
  AMJAP_1467 (MltD) [BBB26062.1]
GH73
  AMJAP_0552 (FlgJ) [BBB25151.1]
  AMJAP_0448 (BaX) [BBB25047.1]
GH103
  AMJAP_0420 (MltB) [BBB25019.1]
GHnc
  AMJAP_0611 [BBB25210.1]
  AMJAP_1617 [BBB26212.1]
  AMJAP_0421 (RlpA) [BBB25020.1]
GT1
  AMJAP_0817 [BBB25416.1]
GT2
  AMJAP_0619 [BBB25218.1]
  AMJAP_0626 [BBB25225.1]
  AMJAP_0624 [BBB25223.1]
  AMJAP_1579 [BBB26174.1]
  AMJAP_0428 [BBB25027.1]
  AMJAP_0625 [BBB25224.1]
  AMJAP_0208 [BBB24807.1]
GT2+GT2
  AMJAP_0513 [BBB25112.1]
GT2+GTnc
  AMJAP_0500 [BBB25099.1]
GT4
  AMJAP_2715 [BBB27301.1]
  AMJAP_0854 [BBB25453.1]
  AMJAP_1035 [BBB25632.1]
  AMJAP_0853 [BBB25452.1]
GT9
  AMJAP_0202 (WaaC) [BBB24801.1]
GT11
  AMJAP_0207 [BBB24806.1]
  AMJAP_0622 [BBB25221.1]
GT19
  AMJAP_0485 (LpxB) [BBB25084.1]
GT26
  AMJAP_0852 [BBB25451.1]
GT28
  AMJAP_0912 (MurG) [BBB25509.1]
GT30
  AMJAP_0215 (KdtA) [BBB24814.1]
GT51
  AMJAP_3086 (MrcB) [BBB27671.1]
  AMJAP_1679 (MtgA) [BBB26274.1]
  AMJAP_0297 (MrcA) [BBB24896.1]
GT83
  AMJAP_0335 [BBB24934.1]
GT107+GT107
  AMJAP_0515 (KpsC) [BBB25114.1]
GT119
  AMJAP_0911 (FtsW) [BBB25508.1]
  AMJAP_0419 (RodA) [BBB25018.1]
GT121
  AMJAP_0206 [BBB24805.1]
  AMJAP_1820 (WzY) [BBB26411.1]
GTnc
  AMJAP_0204 [BBB24803.1]
  AMJAP_0620 [BBB25219.1]
CE11
  AMJAP_0918 (LpxC) [BBB25515.1]
CBM50
  AMJAP_2819 [BBB27405.1]
  AMJAP_2472 [BBB27061.1]
  AMJAP_2578 [BBB27166.1]
  AMJAP_0497 (NlpD) [BBB25096.1]

The entry described above is Amphritea japonica ATCC BAA-1530.